A KEGG organism pathway
Organism: Burkholderia orbicola (Prokaryotes > Bacteria > Betaproteobacteria > Burkholderia)
Projected from a reference pathway through KEGG orthologs, so not all of it need apply to this organism.

## Reaction sequence 1 (genes listed for only part of it)
Step 1: D-Erythrose 4-phosphate <=> 4-Phospho-D-erythronate. Reaction R01825. No gene is listed for this step.
Step 2: 4-Phospho-D-erythronate <=> 2-Oxo-3-hydroxy-4-phosphobutanoate. Reaction R04210. No gene is listed for this step.
Step 3: 2-Oxo-3-hydroxy-4-phosphobutanoate <=> O-Phospho-4-hydroxy-L-threonine. O-Phospho-4-hydroxy-L-threonine + 2-Oxoglutarate <=> 2-Oxo-3-hydroxy-4-phosphobutanoate + L-Glutamate (R05085, EC 2.6.1.52). Catalysed by phosphoserine aminotransferase: Bcenmc03_1001.
Step 4: O-Phospho-4-hydroxy-L-threonine => 2-Amino-3-oxo-4-phosphonooxybutyrate. O-Phospho-4-hydroxy-L-threonine + NAD+ <=> 2-Amino-3-oxo-4-phosphonooxybutyrate + NADH + H+ (R05681, EC 1.1.1.262). Catalysed by 4-hydroxythreonine-4-phosphate dehydrogenase: Bcenmc03_2736, Bcenmc03_4373.
Step 5: 2-Amino-3-oxo-4-phosphonooxybutyrate => 3-Amino-2-oxopropyl phosphate. 2-Amino-3-oxo-4-phosphonooxybutyrate <=> 3-Amino-2-oxopropyl phosphate + CO2 (R07406, EC 1.1.1.262). Catalysed by 4-hydroxythreonine-4-phosphate dehydrogenase: Bcenmc03_2736, Bcenmc03_4373.
Step 6: 3-Amino-2-oxopropyl phosphate => Pyridoxine phosphate. 3-Amino-2-oxopropyl phosphate + 1-Deoxy-D-xylulose 5-phosphate <=> Pyridoxine phosphate + Orthophosphate + 2 H2O (R05838, EC 2.6.99.2). Catalysed by pyridoxine 5-phosphate synthase: Bcenmc03_1095.
Step 7: Pyridoxine phosphate => Pyridoxal phosphate. Pyridoxine phosphate + Oxygen <=> Hydrogen peroxide + Pyridoxal phosphate (R00278, EC 1.4.3.5). Catalysed by pyridoxamine 5'-phosphate oxidase: Bcenmc03_2592, Bcenmc03_4018.

## Further reactions
O-Phospho-4-hydroxy-L-threonine => 4-Hydroxy-L-threonine. O-Phospho-4-hydroxy-L-threonine + H2O <=> 4-Hydroxy-L-threonine + Orthophosphate (R05086, EC 4.2.3.1). Catalysed by threonine synthase: Bcenmc03_1877, Bcenmc03_3403.
Pyridoxine <=> Pyridoxal. Pyridoxine + NADP+ <=> Pyridoxal + NADPH + H+ (R01708, EC 1.1.1.65). Catalysed by pyridoxine 4-dehydrogenase: Bcenmc03_3959.
Pyridoxal => Pyridoxal phosphate. ATP + Pyridoxal <=> ADP + Pyridoxal phosphate (R00174, EC 2.7.1.35). Catalysed by pyridoxine kinase: Bcenmc03_1143.
Pyridoxine <=> Pyridoxal. Pyridoxine + Oxygen <=> Pyridoxal + Hydrogen peroxide (R01711, EC 1.4.3.5). Catalysed by pyridoxamine 5'-phosphate oxidase: Bcenmc03_2592, Bcenmc03_4018.
Pyridoxine => Pyridoxine phosphate. ATP + Pyridoxine <=> ADP + Pyridoxine phosphate (R01909, EC 2.7.1.35). Catalysed by pyridoxine kinase: Bcenmc03_1143.
Pyridoxamine phosphate => Pyridoxal phosphate. Pyridoxamine phosphate + H2O + Oxygen <=> Pyridoxal phosphate + Ammonia + Hydrogen peroxide (R00277, EC 1.4.3.5). Catalysed by pyridoxamine 5'-phosphate oxidase: Bcenmc03_2592, Bcenmc03_4018.
Pyridoxamine <=> Pyridoxal. Pyridoxamine + H2O + Oxygen <=> Pyridoxal + Ammonia + Hydrogen peroxide (R01710, EC 1.4.3.5). Catalysed by pyridoxamine 5'-phosphate oxidase: Bcenmc03_2592, Bcenmc03_4018.
Pyridoxamine => Pyridoxamine phosphate. ATP + Pyridoxamine <=> ADP + Pyridoxamine phosphate (R02493, EC 2.7.1.35). Catalysed by pyridoxine kinase: Bcenmc03_1143.

Name of this pathway: Vitamin B6 metabolism - Burkholderia orbicola
KEGG pathway bcm00750
Class: Metabolism > Metabolism of cofactors and vitamins
